Organism: Rosa chinensis
Source: RchinensisCyc enzyme list, placed on PMN pathways by enzyme name (computationally predicted pathway/genome database)

Reactions in order:
1. (indol-3-yl)acetate + L-phenylalanine + ATP => H+ + indole-3-acetyl-phenylalanine + AMP + diphosphate (EC 6.3)
   enzyme: indole-3-acetyl-phenylalanine synthetase, encoded by RcHm_v2.0_Chr6g0293491, RcHm_v2.0_Chr5g0036891, RcHm_v2.0_Chr6g0254401, RcHm_v2.0_Chr4g0412851, RcHm_v2.0_Chr2g0107081, RcHm_v2.0_Chr2g0107091, RcHm_v2.0_Chr4g0428671
2. (indol-3-yl)acetate + L-valine + ATP => H+ + indole-3-acetyl-valine + AMP + diphosphate (EC 6.3)
   enzyme: indole-3-acetyl-valine synthetase, encoded by RcHm_v2.0_Chr5g0036891, RcHm_v2.0_Chr6g0254401, RcHm_v2.0_Chr4g0412851, RcHm_v2.0_Chr2g0107091
3. (indol-3-yl)acetate + L-glutamine + ATP => H+ + indole-3-acetyl-glutamine + AMP + diphosphate (EC 6.3)
   enzyme: indole-3-acetyl-glutamine synthetase, encoded by RcHm_v2.0_Chr6g0293491, RcHm_v2.0_Chr5g0036891, RcHm_v2.0_Chr4g0412851, RcHm_v2.0_Chr2g0107081, RcHm_v2.0_Chr4g0428671
   follows step 1
4. (indol-3-yl)acetate + L-glutamate + ATP => H+ + indole-3-acetyl-glutamate + AMP + diphosphate (EC 6.3)
   enzyme: indole-3-acetyl-glutamate synthetase, encoded by RcHm_v2.0_Chr6g0293491, RcHm_v2.0_Chr5g0036891, RcHm_v2.0_Chr6g0254401, RcHm_v2.0_Chr4g0412851, RcHm_v2.0_Chr2g0107081, RcHm_v2.0_Chr2g0107091, RcHm_v2.0_Chr4g0428671
   follows step 1, 2
5. (indol-3-yl)acetate + L-aspartate + ATP => H+ + indole-3-acetyl-L-aspartate + AMP + diphosphate (EC 6.3)
   enzyme: indole-3-acetyl-aspartate synthetase, encoded by RcHm_v2.0_Chr6g0293491, RcHm_v2.0_Chr5g0036891, RcHm_v2.0_Chr6g0254401, RcHm_v2.0_Chr4g0412851, RcHm_v2.0_Chr2g0107081, RcHm_v2.0_Chr2g0107091, RcHm_v2.0_Chr4g0428671
   follows step 1, 2, 3
6. (indol-3-yl)acetate + L-alanine + ATP => H+ + indole-3-acetyl-L-alanine + AMP + diphosphate (EC 6.3)
   enzyme: indole-3-acetyl-alanine synthetase, encoded by RcHm_v2.0_Chr6g0293491, RcHm_v2.0_Chr5g0036891, RcHm_v2.0_Chr4g0412851, RcHm_v2.0_Chr4g0428671
   follows step 1, 2, 3, 4
7. (indol-3-yl)acetate + L-leucine + ATP => H+ + indole-3-acetyl-L-leucine + diphosphate + AMP (EC 6.3)
   no enzyme is linked to this step in the database
   follows step 1, 2, 3, 4, 5

Genes (7): RcHm_v2.0_Chr6g0293491, RcHm_v2.0_Chr5g0036891, RcHm_v2.0_Chr6g0254401, RcHm_v2.0_Chr4g0412851, RcHm_v2.0_Chr2g0107081, RcHm_v2.0_Chr2g0107091, RcHm_v2.0_Chr4g0428671

This is the pathway indole-3-acetate inactivation VIII

Identifier: PWY-6219
Synonyms: IAA-amino acid conjugate biosynthesis; indole-3-acetyl-amino acid conjugate biosynthesis; IAA-amide conjugate biosynthesis
Pathway class: Indole-3-acetate Inactivation
Evidence in the reference record: experimental
References: PMID 15659623

Summary (from the reference record of this pathway):
Indole-3-acetic acid (IAA), a prevalent form of auxin, is an important phytohormone that affects many aspects of plant development throughout the whole plant life cycle. IAA also plays a crucial role in allowing plants to respond to the biotic and abiotic stimuli they encounter [PMID 15749753]. IAA is subject to a number of biochemical modifications that regulate its activity and allow plants to fine tune their levels of active auxin [PMID 15749753]. IAA can be conjugated to a number of amino acids through the activity of enzymes with structural similarity to the firefly luciferase family of adenylate forming enzymes [PMID 15659623]. Some of these amino acid modifications can be reversed through the activity of amido hydrolases [PMID 7792259, 10072397], suggesting that some compounds, such as IAA-alanine and IAA-leucine, are storage forms of auxin that can be metabolized to contribute to the pool of free auxin [PMID 15659623]. Other IAA-amino acid conjugates, such as IAA-aspartate, are targeted for further breakdown ([PMID 9733548] (see indole-3-acetate degradation IV) and act as intermediates in IAA catabolic pathways. Given the importance of auxin homeostatic maintenance, the transcripts encoding several IAA-amido synthetases are up-regulated in response to applications of free auxin (rev in [PMID 15659623]). Together with an array of other IAA-based modification pathways (see superpathway of indole-3-acetate conjugate biosynthesis), IAA-amino acid conjugation appears to play a vital role in regulating the active levels of a potent phytohormone.
